Na+-translocating Fd:NADH oxidoreductase in Sideroxydans lithotrophicus ES-1

Genome GCF_000025705.1 (Betaproteobacteria); 6 of 6 orthologous groups present.

- RnfA, Na+-translocating ferredoxin:NAD+ oxidoreductase RNF, RnfA subunit (COG4657; EC 7.2.1.2): SLIT_RS04300 (WP_013028994.1, 191 aa), SLIT_RS11955 (WP_013030515.1, 191 aa), SLIT_RS12400 (WP_013030604.1, 195 aa)
- RnfB, Na+-translocating ferredoxin:NAD+ oxidoreductase RNF, RnfB subunit (COG2878; EC 7.2.1.2): SLIT_RS04305 (WP_013028995.1, 178 aa), SLIT_RS11960 (WP_013030516.1, 184 aa), SLIT_RS12430 (WP_013030610.1, 293 aa)
- RnfC, Na+-translocating ferredoxin:NAD+ oxidoreductase  RNF, RnfC subunit (COG4656; EC 7.2.1.2): SLIT_RS04310 (WP_013028996.1, 492 aa), SLIT_RS11965 (WP_013030517.1, 567 aa), SLIT_RS12420 (WP_013030608.1, 447 aa)
- RnfD, Na+-translocating ferredoxin:NAD+ oxidoreductase  RNF, RnfD subunit (COG4658; EC 7.2.1.2): SLIT_RS04315 (WP_013028997.1, 355 aa), SLIT_RS11970 (WP_013030518.1, 342 aa), SLIT_RS12415 (WP_013030607.1, 343 aa)
- RnfE, Na+-translocating ferredoxin:NAD+ oxidoreductase  RNF, RnfE subunit (COG4660; EC 7.2.1.2): SLIT_RS04325 (WP_013028999.1, 226 aa), SLIT_RS11980 (WP_013030520.1, 235 aa), SLIT_RS12405 (WP_013030605.1, 215 aa)
- RnfG, Na+-translocating ferredoxin:NAD+ oxidoreductase RNF, RnfG subunit (COG4659; EC 7.2.1.2): SLIT_RS04320 (WP_013028998.1, 209 aa), SLIT_RS11975 (WP_013030519.1, 215 aa), SLIT_RS12410 (WP_013030606.1, 224 aa)
